A KEGG organism pathway
Organism: Leptospira borgpetersenii L550 (Prokaryotes > Bacteria > Spirochaetota > Leptospira)
The steps and any description are KEGG's general ones. This genome's genes are matched to them by orthology.

## Reaction sequence 1 (genes listed for only part of it)
1) Chorismate => 3-[(1-Carboxyvinyl)oxy]benzoate. Chorismate <=> 3-[(1-Carboxyvinyl)oxy]benzoate + H2O (R10666, EC 4.2.1.151). Catalysed by chorismate dehydratase: LBL_2594.
2) 3-[(1-Carboxyvinyl)oxy]benzoate => 6-Amino-6-deoxyfutalosine. Reaction R10667. No gene is listed for this step.
3) 6-Amino-6-deoxyfutalosine => Dehypoxanthine futalosine. Reaction R10668. No gene is listed for this step.
4) Dehypoxanthine futalosine => Cyclic dehypoxanthine futalosine. Dehypoxanthine futalosine + S-Adenosyl-L-methionine <=> Cyclic dehypoxanthine futalosine + 5'-Deoxyadenosine + L-Methionine (R08588, EC 1.21.98.1). Catalysed by cyclic dehypoxanthinyl futalosine synthase: thiH (LBL_1039).
5) Cyclic dehypoxanthine futalosine => 1,4-Dihydroxy-6-naphthoate. Cyclic dehypoxanthine futalosine <=> 1,4-Dihydroxy-6-naphthoate + Glycerone (R08589, EC 4.1.99.29). Catalysed by 5,8-dihydroxy-2-naphthoate synthase: LBL_4005.

## Further reactions
* 4-Hydroxybenzoate + all-trans-Polyprenyl diphosphate => 4-Hydroxy-3-polyprenylbenzoate. all-trans-Polyprenyl diphosphate + 4-Hydroxybenzoate <=> 4-Hydroxy-3-polyprenylbenzoate + Diphosphate (R05000, EC 2.5.1.39). Catalysed by 4-hydroxybenzoate polyprenyltransferase: ubiA (LBL_1517).
* 2-Methoxy-6-all-trans-polyprenyl-1,4-benzoquinol => 5-Methoxy-2-methyl-3-(all-trans-polyprenyl)benzene-1,4-diol. S-Adenosyl-L-methionine + 2-Methoxy-6-all-trans-polyprenyl-1,4-benzoquinol <=> S-Adenosyl-L-homocysteine + 5-Methoxy-2-methyl-3-(all-trans-polyprenyl)benzene-1,4-diol (R09737, EC 2.1.1.201). Catalysed by demethylmenaquinone methyltransferase / 2-methoxy-6-polyprenyl-1,4-benzoquinol methylase: ubiE (LBL_4158).
* Demethylmenaquinol => Menaquinol. Demethylmenaquinol + S-Adenosyl-L-methionine <=> Menaquinol + S-Adenosyl-L-homocysteine (R09736, EC 2.1.1.163). Catalysed by demethylmenaquinone methyltransferase / 2-methoxy-6-polyprenyl-1,4-benzoquinol methylase: ubiE.
* 4-Hydroxy-3-polyprenylbenzoate => 2-Polyprenylphenol. 2-Polyprenylphenol + CO2 <=> 4-Hydroxy-3-polyprenylbenzoate (R04985, EC 4.1.1.98). Catalysed by flavin prenyltransferase: ubiX (LBL_1516).
* 2-Polyprenyl-6-methoxy-1,4-benzoquinone + S-Adenosyl-L-methionine <=> 2-Polyprenyl-3-methyl-6-methoxy-1,4-benzoquinone + S-Adenosyl-L-homocysteine (R08774). Catalysed by demethylmenaquinone methyltransferase / 2-methoxy-6-polyprenyl-1,4-benzoquinol methylase: ubiE.

This pathway is Ubiquinone and other terpenoid-quinone biosynthesis - Leptospira borgpetersenii L550.
KEGG pathway lbl00130
Class: Metabolism > Metabolism of cofactors and vitamins
